Organism: Saccharomonospora azurea NA-128. Proteins placed by automatic annotation (unreviewed entries).

Other members. Genes: SacazDRAFT_00069 (H8G486), SacazDRAFT_00998 (H8GEF0)

Pathway: phytoene biosynthesis (carotenoid biosynthesis) in Saccharomonospora azurea NA-128.
